Organism: Actinidia chinensis
Source: MapMan bin assignment (PLAZA 5.0)

Genes assigned to this bin (9):
Actinidia03442, Actinidia09678, Actinidia12815, Actinidia18765, Actinidia15169, Actinidia29509, Actinidia16586, Actinidia17869, Actinidia27959

MapMan bin: Photosynthesis > photophosphorylation > photosystem II > assembly > thioredoxin (TRX-M)
Identifier: 1.1.1.3.22
Parent bin: Photosynthesis > photophosphorylation > photosystem II > assembly
